Organism: Oryza brachyantha
Source: MapMan bin assignment (PLAZA 5.0)

Genes assigned to this bin (1):
- LOC102708263 (protein disulfide isomerase-like 5-4)

MapMan bin: Vesicle trafficking > Golgi-ER retrograde trafficking > protein cargo receptor activities > cargo receptor (PDI-C)
Identifier: 22.2.2.3
Parent bin: Vesicle trafficking > Golgi-ER retrograde trafficking > protein cargo receptor activities
